L-tryptophan biosynthesis in Billgrantia gudaonensis

Class: Amino-acid biosynthesis. Proteins placed by automatic annotation (unreviewed entries).

Sub-pathway: L-tryptophan from chorismate
Step 1 of 5: anthranilate synthase (EC 4.1.3.27). Genes: trpE (SAMN04487954_1125, A0A1G8ZFH6)
  chorismate + L-glutamine = anthranilate + pyruvate + L-glutamate + H(+) [RHEA:21732]
Step 2 of 5: anthranilate phosphoribosyltransferase (EC 2.4.2.18). Genes: trpD (SAMN04487954_1123, A0A1G8ZFC9)
  N-(5-phospho-beta-D-ribosyl)anthranilate + diphosphate = 5-phospho-alpha-D-ribose 1-diphosphate + anthranilate [RHEA:11768]
Step 3 of 5: phosphoribosylanthranilate isomerase (EC 5.3.1.24). Genes: trpF (SAMN04487954_104235, A0A1G8T9H9)
  N-(5-phospho-beta-D-ribosyl)anthranilate = 1-(2-carboxyphenylamino)-1-deoxy-D-ribulose 5-phosphate [RHEA:21540]
Step 4 of 5: indole-3-glycerol-phosphate synthase (EC 4.1.1.48). Genes: trpC (SAMN04487954_1122, A0A1G8ZFI5)
  1-(2-carboxyphenylamino)-1-deoxy-D-ribulose 5-phosphate + H(+) = (1S,2R)-1-C-(indol-3-yl)glycerol 3-phosphate + CO2 + H2O [RHEA:23476]
Step 5 of 5: tryptophan synthase (EC 4.2.1.20). Genes: trpA (SAMN04487954_104233, A0A1G8T8Y1), trpB (SAMN04487954_104234, A0A1G8T9A1), trpB (SAMN04487954_12242, A0A1G9DPA3)
  (1S,2R)-1-C-(indol-3-yl)glycerol 3-phosphate + L-serine = D-glyceraldehyde 3-phosphate + L-tryptophan + H2O [RHEA:10532]
